A KEGG organism pathway
Organism: Thermococcus chitonophagus (Prokaryotes > Archaea > Methanobacteriota > Thermococcus)
The steps and any description are KEGG's general ones. This genome's genes are matched to them by orthology.

[Genes]
CHITON_1787: DNA-directed RNA polymerase subunit B [K13798; EC 2.7.7.6]
CHITON_1786: DNA-directed RNA polymerase subunit A' [K03041; EC 2.7.7.6]
CHITON_1785: DNA-directed RNA polymerase subunit A'' [K03042; EC 2.7.7.6]
CHITON_1869: DNA-directed RNA polymerase subunit D [K03047; EC 2.7.7.6]
CHITON_0126: DNA-directed RNA polymerase subunit L [K03056; EC 2.7.7.6]
CHITON_0470: DNA-directed RNA polymerase subunit E' [K03049; EC 2.7.7.6]
CHITON_1466: DNA-directed RNA polymerase subunit F [K03051; EC 2.7.7.6]
CHITON_1788: DNA-directed RNA polymerase subunit H [K03053; EC 2.7.7.6]
CHITON_1865: DNA-directed RNA polymerase subunit K [K03055; EC 2.7.7.6]
CHITON_0046: DNA-directed RNA polymerase subunit P [K03059; EC 2.7.7.6]

Name of this pathway: RNA polymerase - Thermococcus chitonophagus
KEGG pathway tch03020
Class: Genetic Information Processing > Transcription
